Riboflavin metabolism in Candidatus Protochlamydia naegleriophila KNic
Subsystem of EMBL GEMs Candidatus Protochlamydia naegleriophila KNic, a genome-scale metabolic model of Candidatus Protochlamydia naegleriophila KNic. It holds 3 reactions and 3 genes.
The model file names no subsystems; reactions are grouped by the subsystem or pathway that their identifiers have in BiGG, VMH, KEGG or MetaCyc, so a group may be only a fragment of its pathway.

reaction | equation | compartment | EC | gene rule | PMID
ACP1_FMN: ACP1 FMN | FMN + H2O → Phosphate + Riboflavin | cytosol | 3.1.3.2 | WP_059062373.1 | -
GTPCII: GTP cyclohydrolase II | GTP + 3 H2O → Formate + 2 H+ + Diphosphate + 2 5 Diamino 6 hydroxy 4 5 phosphoribosylamino pyrimidine | cytosol | - | WP_059060951.1 | -
DHPPDA: Diaminohydroxyphosphoribosylaminopyrimidine deaminase | H+ + H2O + 2 5 Diamino 6 hydroxy 4 5 phosphoribosylamino pyrimidine → 5-Amino-6-(5'-phosphoribosylamino)uracil + Ammonium | cytosol | - | WP_079992805.1 | -

Genes: WP_059062373.1, WP_079992805.1, WP_059060951.1